MapMan bin: Enzyme classification > EC_1 oxidoreductases > EC_1.10 oxidoreductase acting on diphenol or related substance as donor
Species: Durio zibethinus
Database: MapMan bin assignment (PLAZA 5.0)
Identifier: 50.1.10
Parent bin: Enzyme classification > EC_1 oxidoreductases

Genes assigned to this bin (62):
- Duzib093G1435
- Duzib084G1188
- Duzib106G1661
- Duzib138G0666
- Duzib093G1805
- Duzib093G1360
- Duzib138G1379
- Duzib093G1379
- Duzib041G0232
- Duzib128G0970
- Duzib132G0226
- Duzib093G1891
- Duzib084G0129
- Duzib251G0338
- Duzib132G1155
- Duzib133G1014
- Duzib093G2057
- Duzib093G1082
- Duzib106G1295
- Duzib205G1333
- Duzib132G0115
- Duzib251G0088
- Duzib147G0079
- Duzib106G1932
- Duzib116G0624
- Duzib106G0794
- Duzib093G1855
- Duzib160G0211
- Duzib116G0365
- Duzib116G0001
- Duzib052G0077
- Duzib150G0692
- Duzib168G1507
- Duzib248G0865
- Duzib052G0847
- Duzib205G0802
- Duzib264G0499
- Duzib168G1176
- Duzib147G1208
- Duzib150G0077
- Duzib128G0928
- Duzib168G1810
- Duzib170G1099
- Duzib147G0773
- Duzib093G0641
- Duzib147G0360
- Duzib068G1141
- Duzib114G0964
- Duzib093G0698
- Duzib268G0565
- Duzib264G1127
- Duzib084G1041
- Duzib168G0469
- Duzib211G0035
- Duzib211G0153
- Duzib116G0642
- Duzib128G1451
- Duzib264G0834
- Duzib268G0521
- Duzib192G0798
- Duzib116G0589
- Duzib147G1332
